Organism: Gramella jeungdoensis. Proteins placed by automatic annotation (unreviewed entries).

Sub-pathway: adenosylcobalamin from cob(II)yrinate a,c-diamide
Step 2 of 7: corrinoid adenosyltransferase (EC 2.5.1.17). Genes: E2488_03320 (A0A4Y8AY88)
  2 cob(II)alamin + reduced [electron-transfer flavoprotein] + 2 ATP = 2 adenosylcob(III)alamin + 2 triphosphate + oxidized [electron-transfer flavoprotein] + 3 H(+) [RHEA:28671]
  2 cob(II)yrinate a,c diamide + reduced [electron-transfer flavoprotein] + 2 ATP = 2 adenosylcob(III)yrinate a,c-diamide + 2 triphosphate + oxidized [electron-transfer flavoprotein] + 3 H(+) [RHEA:11528]
Step 5 of 7: adenosylcobinamide-phosphate guanylyltransferase (EC 2.7.7.62); adenosylcobinamide kinase (EC 2.7.1.156). Genes: E2488_02100 (A0A4Y8AXA0)
  adenosylcob(III)inamide phosphate + GTP + H(+) = adenosylcob(III)inamide-GDP + diphosphate [RHEA:22712]
  adenosylcob(III)inamide + GTP = adenosylcob(III)inamide phosphate + GDP + H(+) [RHEA:15765]
  adenosylcob(III)inamide + ATP = adenosylcob(III)inamide phosphate + ADP + H(+) [RHEA:15769]
Step 7 of 7: adenosylcobinamide-GDP ribazoletransferase (EC 2.7.8.26). Genes: cobS (E2488_02090, A0A4Y8AVY0)
  alpha-ribazole + adenosylcob(III)inamide-GDP = adenosylcob(III)alamin + GMP + H(+) [RHEA:16049]
  alpha-ribazole 5'-phosphate + adenosylcob(III)inamide-GDP = adenosylcob(III)alamin 5'-phosphate + GMP + H(+) [RHEA:23560]

Pathway: adenosylcobalamin biosynthesis (cofactor biosynthesis) in Gramella jeungdoensis.
